# Basal transcription factors - Stygiolobus azoricus
KEGG pathway sazo03022
Organism: Stygiolobus azoricus (Prokaryotes > Archaea > Thermoproteota > Stygiolobus)
Genes are placed on KEGG's reference pathway by orthology. The organism may not use every step.
Class: Genetic Information Processing > Transcription

Genes:
* D1868_02720: transcription initiation factor IIB [K03124]
* D1868_04355: transcription initiation factor IIB family protein [K03124]
* D1868_04330: TATA-box-binding protein [K03120]
* D1868_02020: transcription factor [K03136]
* D1868_08270: DEAD/DEAH box helicase [K10844; EC 5.6.2.3]
